A KEGG organism pathway
Organism: Muribaculum intestinale (Prokaryotes > Bacteria > Bacteroidota > Muribaculum)
Derived from the reference map by orthology, which does not show that the pathway is active here.

## Reaction sequence 1
1) Acetyl-CoA <=> Acetyl phosphate. Acetyl-CoA + Orthophosphate <=> CoA + Acetyl phosphate (R00230, EC 2.3.1.8). Catalysed by phosphate acetyltransferase: A4V02_06730.
2) Acetyl phosphate <=> Acetate. ATP + Acetate <=> ADP + Acetyl phosphate (R00315, EC 2.7.2.1). Catalysed by acetate kinase: A4V02_06735.

## Reaction sequence 2 (genes listed for only part of it)
1) Acetyl-CoA => Pyruvate. 2 Reduced ferredoxin + Acetyl-CoA + CO2 + 2 H+ <=> 2 Oxidized ferredoxin + Pyruvate + CoA (R01196, EC 1.2.7.1, 1.2.7.11). Catalysed by 2-oxoglutarate/2-oxoacid ferredoxin oxidoreductase subunit alpha: A4V02_02515, A4V02_04890; 2-oxoglutarate/2-oxoacid ferredoxin oxidoreductase subunit beta: A4V02_02510, A4V02_04895; pyruvate-ferredoxin/flavodoxin oxidoreductase: A4V02_00355. Alternatively: Pyruvate + CoA + Oxidized flavodoxin <=> Acetyl-CoA + CO2 + Reduced flavodoxin (R10866, EC 1.2.8.1). Catalysed by pyruvate-ferredoxin/flavodoxin oxidoreductase: A4V02_00355.
2) Pyruvate => Phosphoenolpyruvate. ATP + Pyruvate + Orthophosphate <=> AMP + Phosphoenolpyruvate + Diphosphate (R00206, EC 2.7.9.1). Catalysed by pyruvate, orthophosphate dikinase: A4V02_06535.
3) Phosphoenolpyruvate => Oxaloacetate. Reaction R00345. No gene is listed for this step.
  Alternative to steps 2-3: Pyruvate => Oxaloacetate. ATP + Pyruvate + HCO3- <=> ADP + Orthophosphate + Oxaloacetate (R00344, EC 6.4.1.1). Catalysed by pyruvate carboxylase subunit B: A4V02_02355.
4) Oxaloacetate => (S)-Malate. (S)-Malate + NAD+ <=> Oxaloacetate + NADH + H+ (R00342, EC 1.1.1.37). Catalysed by malate dehydrogenase: A4V02_05220, A4V02_09630.
5) (S)-Malate <=> Fumarate. (S)-Malate <=> Fumarate + H2O (R01082, EC 4.2.1.2). Catalysed by fumarate hydratase, class I: A4V02_10360.
6) Fumarate <=> Succinate. Quinone + Succinate <=> Hydroquinone + Fumarate (R02164, EC 1.3.5.1). Catalysed by succinate dehydrogenase flavoprotein subunit: sdhA (A4V02_00685); succinate dehydrogenase iron-sulfur subunit: A4V02_00690; succinate dehydrogenase cytochrome b subunit: A4V02_00680.
7) Succinate => Succinyl-CoA. Reaction R00405. No gene is listed for this step.
8) Succinyl-CoA => 2-Oxoglutarate. 2 Reduced ferredoxin + Succinyl-CoA + CO2 + 2 H+ <=> 2 Oxidized ferredoxin + 2-Oxoglutarate + CoA (R01197, EC 1.2.7.11, 1.2.7.3). Catalysed by 2-oxoglutarate/2-oxoacid ferredoxin oxidoreductase subunit alpha: A4V02_02515, A4V02_04890; 2-oxoglutarate/2-oxoacid ferredoxin oxidoreductase subunit beta: A4V02_02510, A4V02_04895; 2-oxoglutarate ferredoxin oxidoreductase subunit delta: A4V02_02520; 2-oxoglutarate ferredoxin oxidoreductase subunit gamma: A4V02_02505.
9) 2-Oxoglutarate => Isocitrate. Reaction R00267. No gene is listed for this step.
10) Isocitrate => cis-Aconitate. Reaction R01900. No gene is listed for this step.
11) cis-Aconitate => Citrate. Reaction R01325. No gene is listed for this step.
12) Citrate => (3S)-Citryl-CoA. Reaction R01322. No gene is listed for this step.
13) (3S)-Citryl-CoA => Oxaloacetate + Acetyl-CoA. Reaction R00354. No gene is listed for this step.

## Further reactions
  (S)-Methylmalonyl-CoA => (R)-Methylmalonyl-CoA. (R)-Methylmalonyl-CoA <=> (S)-Methylmalonyl-CoA (R02765, EC 5.1.99.1). Catalysed by methylmalonyl-CoA/ethylmalonyl-CoA epimerase: A4V02_00530.
  (R)-Methylmalonyl-CoA <=> Succinyl-CoA (R00833, EC 5.4.99.2). Catalysed by methylmalonyl-CoA mutase: A4V02_06780, A4V02_06785.
  10-Formyltetrahydrofolate => 5,10-Methenyltetrahydrofolate. 5,10-Methenyltetrahydrofolate + H2O <=> 10-Formyltetrahydrofolate + H+ (R01655, EC 3.5.4.9). Catalysed by methylenetetrahydrofolate dehydrogenase (NADP+) / methenyltetrahydrofolate cyclohydrolase: A4V02_05905.
  5,10-Methenyltetrahydrofolate => 5,10-Methylenetetrahydrofolate. 5,10-Methylenetetrahydrofolate + NADP+ <=> 5,10-Methenyltetrahydrofolate + NADPH (R01220, EC 1.5.1.5). Catalysed by methylenetetrahydrofolate dehydrogenase (NADP+) / methenyltetrahydrofolate cyclohydrolase: A4V02_05905.
  5,10-Methylenetetrahydrofolate => 5-Methyltetrahydrofolate. 5-Methyltetrahydrofolate + NAD+ <=> 5,10-Methylenetetrahydrofolate + NADH + H+ (R07168, EC 1.5.1.54). Catalysed by methylenetetrahydrofolate reductase (NADH): A4V02_07130.
  Acetate => Acetyl-CoA. ATP + Acetate + CoA <=> AMP + Diphosphate + Acetyl-CoA (R00235, EC 6.2.1.1). Catalysed by acetyl-CoA synthetase: A4V02_13605.

The pathway described above: Carbon fixation pathways in prokaryotes - Muribaculum intestinale
KEGG pathway pary00720
Class: Metabolism > Energy metabolism

Carbon fixation is an important pathway for autotrophs living in various environments. Plants and cyanobacteria fix CO2 as organic compounds using solar energy mainly by the reductive pentose phosphate cycle (also called Calvin cycle, Calvin-Benson cycle, or Calvin-Benson-Bassham cycle). There are, at least, five additional carbon fixation pathways known to exist in autotrophic bacteria and archaea, which differ in reducing compounds, energy source, and oxygen sensitivity of enzymes. (i) The reductive citric acid cycle (Arnon-Buchanan cycle) is found in microaerophiles and anaerobes, such as green sulfur bacteria. In one complete turn of this cycle, four molecules of CO2 are fixed by the enzymes that are sensitive to oxygen, resulting in the production of one molecule of oxaloacetate, which is itself an intermediate of the cycle. (ii) The reductive acetyl-CoA pathway (Wood-Ljungdahl pathway) is found in strictly anaerobic bacteria and archaea (Proteobacteria, Planctomycetes, Spirochaetes, and Euryarchaeota), some of which are methane-forming. A bifunctional enzyme, carbon monoxide dehydrogenase/acetyl-CoA synthase, catalyzes the reactions from CO2 to CO and from CO2 to a methyl group, and then to generate acetyl-CoA. (iii) The 3-hydroxypropionate bicycle is found in some green non-sulphur bacteria of the family Chloroflexaceae. In one complete turn of this bicycle, three molecules of bicarbonate are converted into one molecule of pyruvate. In addition, this bicycle provides the secondary benefit of useful intermediates for biosynthesis: acetyl-CoA, glyoxylate, and succinyl-CoA. (iv) The hydroxypropionate-hydroxybutyrate cycle is found in aerobic Crenarchaeota, Acidianus, Metallosphaera, and Sulfolobales. Some of the intermediates and the carboxylation reactions are the same as in the 3-hydroxypropionate bicycle. One complete turn of this cycle generates two molecules of acetyl-CoA, one of which is reutilized in the the cycle and the other is removed for cell material biosynthesis. (v) The dicarboxylate-hydroxybutyrate cycle was named after its intermediates: succinate (a kind of dicarboxylate) and hydroxybutyrate. This cycle has been found only in Ignicoccus hospitals, a strictly anaerobic hyperthermophilic archaea. Recent genome study suggests that this cycle may exist in Desulfurococcales (to which Ignicoccus belongs) and Thermoproteales (a taxon close to the origin of archaea). The first half of the cycle, from acetyl-CoA to succinate-CoA, corresponds to the reductive citric acid cycle and the latter half of the cycle, from succinate-CoA to two molecules of acetyl-CoA, corresponds to the hydroxypropionate-hydroxybutyrate cycle.

## Modules complete in this genome
  Phosphate acetyltransferase-acetate kinase pathway, acetyl-CoA => acetate (M00579)
